# C5-Branched dibasic acid metabolism - Spirosoma aureum
KEGG pathway spib00660
Organism: Spirosoma aureum (Prokaryotes > Bacteria > Bacteroidota > Spirosoma)
Genes are placed on KEGG's reference pathway by orthology. The organism may not use every step.
Class: Metabolism > Carbohydrate metabolism

[Isoleucine biosynthesis, pyruvate => 2-oxobutanoate (module M00535, complete in this genome)]
Step 1: Pyruvate => (R)-2-Methylmalate. Acetyl-CoA + Pyruvate + H2O <=> (R)-2-Methylmalate + CoA (R07399, EC 2.3.3.21). Catalysed by (R)-citramalate synthase: G8759_02620.
Step 2: (R)-2-Methylmalate <=> 2-Methylmaleate. (R)-2-Methylmalate <=> 2-Methylmaleate + H2O (R03896, EC 4.2.1.35). Catalysed by 3-isopropylmalate/(R)-2-methylmalate dehydratase large subunit: leuC (G8759_02630); 3-isopropylmalate/(R)-2-methylmalate dehydratase small subunit: leuD (G8759_02625).
Step 3: 2-Methylmaleate <=> D-erythro-3-Methylmalate. 2-Methylmaleate + H2O <=> D-erythro-3-Methylmalate (R03898, EC 4.2.1.35). Catalysed by 3-isopropylmalate/(R)-2-methylmalate dehydratase large subunit: leuC; 3-isopropylmalate/(R)-2-methylmalate dehydratase small subunit: leuD.
Step 4: D-erythro-3-Methylmalate <=> 2-Oxobutanoate. 2-Oxobutanoate + CO2 + NADH + H+ <=> D-erythro-3-Methylmalate + NAD+ (R00994, EC 1.1.1.85). Catalysed by 3-isopropylmalate dehydrogenase: leuB (G8759_02615), leuB (G8759_20945).

[Further reactions]
- Pyruvate => Parapyruvate. Parapyruvate <=> 2 Pyruvate (R00008, EC 4.1.3.17). Catalysed by 4-hydroxy-4-methyl-2-oxoglutarate aldolase: G8759_08715, G8759_08740.
- Pyruvate => (S)-2-Acetolactate. (S)-2-Acetolactate + CO2 <=> 2 Pyruvate (R00226, EC 2.2.1.6). Catalysed by acetolactate synthase I/II/III large subunit: ilvB (G8759_02665); acetolactate synthase I/III small subunit: ilvN (G8759_02660).
- Itaconate <=> Itaconyl-CoA. ATP + Itaconate + CoA <=> ADP + Orthophosphate + Itaconyl-CoA (R02404, EC 6.2.1.5). Catalysed by succinyl-CoA synthetase alpha subunit: sucD (G8759_08225); succinyl-CoA synthetase beta subunit: sucC (G8759_23300).

[Modules complete in this genome]
- Isoleucine biosynthesis, pyruvate => 2-oxobutanoate (M00535)
